Flp/Tad pili in Simiduia agarivorans SA1 DSM 21679

Genome GCF_000305785.2 (Gammaproteobacteria); 1 of 12 orthologous groups present.

- TadD, Flp/Tad pilus assembly pilotin TadD, contains TPR repeats (COG5010): M5M_RS19530 (WP_015047376.1, 845 aa)
Not found in this genome: CpaA (COG4960), CpaB (COG3745), CpaC (COG4964), CpaE (COG4963), CpaF (COG4962), Flp (COG3847), RcpB (COG6008), TadB (COG4965), TadC (COG2064), TadE (COG4961), TadF (COG6007)
